Lipid metabolism > lipid degradation > phospholipase activities > phospholipase A2 activities > phospholipase A2 (pPLA2-I)
Eucalyptus grandis, MapMan bin assignment (PLAZA 5.0)

Identifier: 5.7.2.2.2
Parent bin: Lipid metabolism > lipid degradation > phospholipase activities > phospholipase A2 activities

Genes assigned to this bin (1):
- LOC104445728 (phospholipase A I)
